MapMan bin: Cell cycle organisation > cytokinesis > cell-plate formation > protein kinase (alpha-AURORA/AUR)
Species: Salvia bowleyana
Database: MapMan bin assignment (PLAZA 5.0)
Identifier: 13.4.2.1
Parent bin: Cell cycle organisation > cytokinesis > cell-plate formation

Genes assigned to this bin (2):
- SalBow1G5477
- SalBow4G1705
